Organism: Leifsonia shinshuensis. Proteins placed by automatic annotation (unreviewed entries).

Member: D-alanine--D-alanine ligase (EC 6.3.2.4). Genes: ddl (HNR13_000344, A0A853CN23), ddl (HNR13_003666, A0A853CYU2), ddl (HNR13_002672, A0A853D0V0)
  2 D-alanine + ATP = D-alanyl-D-alanine + ADP + phosphate + H(+) [RHEA:11224]
Member: UDP-N-acetylmuramate dehydrogenase (EC 1.3.1.98). Genes: murB (HNR13_003620, A0A853CZL8)
  UDP-N-acetyl-alpha-D-muramate + NADP(+) = UDP-N-acetyl-3-O-(1-carboxyvinyl)-alpha-D-glucosamine + NADPH + H(+) [RHEA:12248]
Member: glutamate racemase (EC 5.1.1.3). Genes: murI (HNR13_002842, A0A853D1D9)
  L-glutamate = D-glutamate [RHEA:12813]
Member: UDP-N-acetylmuramoyl-L-alanine--D-glutamate ligase (EC 6.3.2.9). Genes: murD (HNR13_002005, A0A853CTK1)
  UDP-N-acetyl-alpha-D-muramoyl-L-alanine + D-glutamate + ATP = UDP-N-acetyl-alpha-D-muramoyl-L-alanyl-D-glutamate + ADP + phosphate + H(+) [RHEA:16429]
Member: UDP-N-acetylglucosamine 1-carboxyvinyltransferase (EC 2.5.1.7). Genes: murA (HNR13_002675, A0A853CVE1)
  phosphoenolpyruvate + UDP-N-acetyl-alpha-D-glucosamine = UDP-N-acetyl-3-O-(1-carboxyvinyl)-alpha-D-glucosamine + phosphate [RHEA:18681]
Member: UDP-N-acetylmuramate--L-alanine ligase (EC 6.3.2.8). Genes: murC (HNR13_002008, A0A853CWH3)
  UDP-N-acetyl-alpha-D-muramate + L-alanine + ATP = UDP-N-acetyl-alpha-D-muramoyl-L-alanine + ADP + phosphate + H(+) [RHEA:23372]
Member: UDP-N-acetylmuramoyl-tripeptide--D-alanyl-D-alanine ligase (EC 6.3.2.10). Genes: murF (HNR13_002003, A0A853CRZ8)
  D-alanyl-D-alanine + UDP-N-acetyl-alpha-D-muramoyl-L-alanyl-gamma-D-glutamyl-meso-2,6-diaminopimelate + ATP = UDP-N-acetyl-alpha-D-muramoyl-L-alanyl-gamma-D-glutamyl-meso-2,6-diaminopimeloyl-D-alanyl-D-alanine + ADP + phosphate + H(+) [RHEA:28374]
Member: phospho-N-acetylmuramoyl-pentapeptide-transferase (EC 2.7.8.13). Genes: mraY (HNR13_002004, A0A853CSR3)
  UDP-N-acetyl-alpha-D-muramoyl-L-alanyl-gamma-D-glutamyl-meso-2,6-diaminopimeloyl-D-alanyl-D-alanine + di-trans,octa-cis-undecaprenyl phosphate = di-trans,octa-cis-undecaprenyl diphospho-N-acetyl-alpha-D-muramoyl-L-alanyl-D-glutamyl-meso-2,6-diaminopimeloyl-D-alanyl-D-alanine + UMP [RHEA:28386]
Member: undecaprenyldiphospho-muramoylpentapeptide beta-N-acetylglucosaminyltransferase (EC 2.4.1.227). Genes: murG (HNR13_002007, A0A853CY44)
  di-trans,octa-cis-undecaprenyl diphospho-N-acetyl-alpha-D-muramoyl-L-alanyl-D-glutamyl-meso-2,6-diaminopimeloyl-D-alanyl-D-alanine + UDP-N-acetyl-alpha-D-glucosamine = di-trans,octa-cis-undecaprenyl diphospho-[N-acetyl-alpha-D-glucosaminyl-(1->4)]-N-acetyl-alpha-D-muramoyl-L-alanyl-D-glutamyl-meso-2,6-diaminopimeloyl-D-alanyl-D-alanine + UDP + H(+) [RHEA:31227]
Member: lipid II isoglutaminyl synthase (glutamine-hydrolyzing) (EC 6.3.5.13); glutaminase (EC 3.5.1.2). Genes: gatD (HNR13_002075, A0A853CTR0)
  beta-D-GlcNAc-(1->4)-Mur2Ac(oyl-L-Ala-gamma-D-Glu-L-Lys-D-Ala-D-Ala)-di-trans,octa-cis-undecaprenyl diphosphate + L-glutamine + ATP + H2O = beta-D-GlcNAc-(1->4)-Mur2Ac(oyl-L-Ala-D-isoglutaminyl-L-Lys-D-Ala-D-Ala)-di-trans,octa-cis-undecaprenyl diphosphate + L-glutamate + ADP + phosphate + H(+) [RHEA:57928]
  L-glutamine + H2O = L-glutamate + NH4(+) [RHEA:15889]
Member: lipid II isoglutaminyl synthase (glutamine-hydrolyzing) (EC 6.3.5.13). Genes: murT (HNR13_002074, A0A853CSX3)
  beta-D-GlcNAc-(1->4)-Mur2Ac(oyl-L-Ala-gamma-D-Glu-L-Lys-D-Ala-D-Ala)-di-trans,octa-cis-undecaprenyl diphosphate + L-glutamine + ATP + H2O = beta-D-GlcNAc-(1->4)-Mur2Ac(oyl-L-Ala-D-isoglutaminyl-L-Lys-D-Ala-D-Ala)-di-trans,octa-cis-undecaprenyl diphosphate + L-glutamate + ADP + phosphate + H(+) [RHEA:57928]
  beta-D-GlcNAc-(1->4)-Mur2Ac(oyl-L-Ala-gamma-D-Glu-L-Lys-D-Ala-D-Ala)-di-trans,octa-cis-undecaprenyl diphosphate + ATP = beta-D-GlcNAc-(1->4)-Mur2Ac(oyl-L-Ala-gamma-D-O-P-Glu-L-Lys-D-Ala-D-Ala)-di-trans,octa-cis-undecaprenyl diphosphate + ADP [RHEA:59488]
  beta-D-GlcNAc-(1->4)-Mur2Ac(oyl-L-Ala-gamma-D-O-P-Glu-L-Lys-D-Ala-D-Ala)-di-trans,octa-cis-undecaprenyl diphosphate + NH4(+) = beta-D-GlcNAc-(1->4)-Mur2Ac(oyl-L-Ala-D-isoglutaminyl-L-Lys-D-Ala-D-Ala)-di-trans,octa-cis-undecaprenyl diphosphate + phosphate + H(+) [RHEA:57932]
Other members. Genes: HNR13_001819 (A0A853CT53), murE (HNR13_002002, A0A853CYY0)

Pathway: peptidoglycan biosynthesis (cell wall biogenesis) in Leifsonia shinshuensis.
